(S)-3-hydroxy-3-methylglutaryl-CoA degradation in Trinickia dabaoshanensis

Class: Metabolic intermediate metabolism. Proteins placed by automatic annotation (unreviewed entries).

Sub-pathway: acetoacetate from (S)-3-hydroxy-3-methylglutaryl-CoA
Step 1 of 1: hydroxymethylglutaryl-CoA lyase (EC 4.1.3.4). Genes: C0Z18_11490 (A0A2N7VSA6)
  (3S)-3-hydroxy-3-methylglutaryl-CoA = acetoacetate + acetyl-CoA [RHEA:24404]
